Propanoyl-CoA degradation in Aurantiacibacter gangjinensis

Class: Metabolic intermediate metabolism. Proteins placed by automatic annotation (unreviewed entries).

Sub-pathway: succinyl-CoA from propanoyl-CoA
Step 1 of 3: propionyl-CoA carboxylase (EC 6.4.1.3). Genes: AAW01_04055 (A0A0G9MV54)
  propanoyl-CoA + hydrogencarbonate + ATP = (S)-methylmalonyl-CoA + ADP + phosphate + H(+) [RHEA:23720]
